# CD200R1
Organism: Sus scrofa

Ligands in cell-cell communication lists:
1. CD200: listed by ConnectomeDB2025; inferred from the human pair; PMID 15187158, 22020332, 23602662, 23691022